Glycine and Serine Metabolism in Corynebacterium imitans DSM 44264
Subsystem of EMBL GEMs Corynebacterium imitans DSM 44264, a genome-scale metabolic model of Corynebacterium imitans DSM 44264. It holds 12 reactions and 10 genes.
The model file names no subsystems; reactions are grouped by the subsystem or pathway that their identifiers have in BiGG, VMH, KEGG or MetaCyc, so a group may be only a fragment of its pathway.

reaction | equation | compartment | EC | gene rule | PMID
D-serine dehydrogenase | NADP+ + D-Serine <=> 2-Aminomalonate semialdehyde + H+ + NADPH | cytosol | - | WP_038587646.1 | -
L-serine dehydrogenase | NADP+ + L-Serine <=> 2-Aminomalonate semialdehyde + H+ + NADPH | cytosol | 1.1.1.276 | WP_038587646.1 | -
Glycerate kinase | ATP + (R)-Glycerate => D-Glycerate 2-phosphate + ADP + H+ | cytosol | 2.7.1.31 | WP_051904882.1 | -
Phosphoglycerate dehydrogenase | 3-Phospho-D-glycerate + NAD+ => 3-Phosphohydroxypyruvate + H+ + NADH | cytosol | 1.1.1.95 | WP_038590129.1 | -
Phosphoserine transaminase | 3-Phosphohydroxypyruvate + L-Glutamate => 2-Oxoglutarate + O-Phospho-L-serine | cytosol | 2.6.1.52 | WP_038589089.1 | -
Phosphoserine phosphatase (L-serine) | H2O + O-Phospho-L-serine => Phosphate + L-Serine | cytosol | 3.1.3.3 | WP_038590680.1 or WP_038592189.1 or WP_084674233.1 | -
Glycine hydroxymethyltransferase, reversible | L-Serine + 5,6,7,8-Tetrahydrofolate <=> Glycine + H2O + 5,10-Methylenetetrahydrofolate | cytosol | 2.1.2.1 | WP_038589455.1 | -
Glycine C-acetyltransferase | Acetyl-CoA + Glycine <=> L-2-Amino-3-oxobutanoate + CoA | cytosol | 2.3.1.37 | WP_038592077.1 | -
L-serine deaminase | L-Serine => Ammonium + Pyruvate | cytosol | 4.3.1.19 | WP_038590867.1 | -
Sarcosine oxidase | H2O + O2 + Sarcosine => Formaldehyde + Glycine + Hydrogen peroxide | cytosol | 1.5.3.1 | - | -
D-serine deaminase | D-Serine => Ammonium + Pyruvate | cytosol | 4.3.1.18 | WP_038590867.1 | -
L-threonine dehydrogenase | NAD+ + L-Threonine => L-2-Amino-3-oxobutanoate + H+ + NADH | cytosol | 1.1.1.103 | - | -